1-deoxy-D-xylulose 5-phosphate biosynthesis in Meinhardsimonia xiamenensis

Class: Metabolic intermediate biosynthesis. Proteins placed by automatic annotation (unreviewed entries).

Sub-pathway: 1-deoxy-D-xylulose 5-phosphate from D-glyceraldehyde 3-phosphate and pyruvate
Step 1 of 1: 1-deoxy-D-xylulose-5-phosphate synthase (EC 2.2.1.7). Genes: dxs (SAMN05216257_101578, A0A1G8Z4I3)
  D-glyceraldehyde 3-phosphate + pyruvate + H(+) = 1-deoxy-D-xylulose 5-phosphate + CO2 [RHEA:12605]
